One subsystem of AGORA2 Gemmiger formicilis ERR1203953, a genome-scale metabolic model of Gemmiger formicilis ERR1203953, version 2.01: 15 reactions and 16 genes.
Reactions are grouped by the subsystem they have in other AGORA2 strains.

- H2O + (R)-S-lactoylglutathionate(1-) → Reduced glutathione + H+ + D-lactate in the cytoplasm. Hydroxyacylglutathione Hydrolase (EC 3.1.2.6), encoded by ERR1203953.contigs.RAST.CDS.894.
- 2 Ferricytochrome c + D-lactate → 2 Ferrocytochrome C + 2 H+ + Pyruvate in the cytoplasm. D-Lactate dehydrogenase irreversible (EC 1.1.2.4, 1.1.2.5), encoded by ERR1203953.contigs.RAST.CDS.1046 or ERR1203953.contigs.RAST.CDS.2225.
- D-lactate + NAD+ ⇌ H+ + NADH + Pyruvate in the cytoplasm. D-Lactate Dehydrogenase (EC 1.1.1.28), encoded by ERR1203953.contigs.RAST.CDS.1046 or ERR1203953.contigs.RAST.CDS.2225.
- CoA + Pyruvate → Acetyl-CoA + Formate in the cytoplasm. pyruvate formate lyase (EC 2.3.1.54), encoded by ERR1203953.contigs.RAST.CDS.246 or ERR1203953.contigs.RAST.CDS.245.
- Acetyl-CoA + Carboxybiotin-carboxyl-carrier protein → Holocarboxylase (biotin covalent bound to Lys residue of apoC) + Malonyl-CoA in the cytoplasm. Acetyl-CoA:carbon-dioxide ligase (ADP-forming) (EC 6.4.1.2), encoded by (ERR1203953.contigs.RAST.CDS.1502 or ERR1203953.contigs.RAST.CDS.2839) and (ERR1203953.contigs.RAST.CDS.2840 or ERR1203953.contigs.RAST.CDS.1502).
- Acetyl-CoA + CO2 + Reduced ferredoxin ⇌ CoA + Oxidized ferredoxin + H+ + Pyruvate in the cytoplasm. Pyruvate-flavodoxin oxidoreductase (EC 1.2.7.-) (EC 1.2.7.1), encoded by ERR1203953.contigs.RAST.CDS.380.
- Acetyl-CoA + phosphate ⇌ Acetyl phosphate + CoA in the cytoplasm. phosphotransacetylase (EC 2.3.1.8), encoded by ERR1203953.contigs.RAST.CDS.1424.
- Acetate + ATP ⇌ Acetyl phosphate + ADP in the cytoplasm. acetate kinase (EC 2.7.2.1), encoded by ERR1203953.contigs.RAST.CDS.2476.
- Acetyl phosphate + H2O → Acetate + H+ + phosphate in the cytoplasm. acylphosphatase (2) (EC 3.6.1.7), encoded by ERR1203953.contigs.RAST.CDS.1155.
- D-lactate + Ubiquinone-8 → Pyruvate + Ubiquinol-8 in the cytoplasm. D-lactate dehydrogenase (EC 1.1.2.4), encoded by ERR1203953.contigs.RAST.CDS.1046 or ERR1203953.contigs.RAST.CDS.2225.
- 2 Ferricytochrome c + L-lactate → 2 Ferrocytochrome C + 2 H+ + Pyruvate in the cytoplasm. L-Lactate dehydrogenase, irreversible, encoded by ERR1203953.contigs.RAST.CDS.1897.
- L-lactate + Ubiquinone-8 → Pyruvate + Ubiquinol-8 in the cytoplasm. L-Lactate dehydrogenase (ubiquinone) (EC 1.1.2.3), encoded by ERR1203953.contigs.RAST.CDS.1897.
- L-lactate + Menaquinone 8 → Menaquinol 8 + Pyruvate in the cytoplasm. L-Lactate dehydrogenase (menaquinone) (EC 1.1.2.3), encoded by ERR1203953.contigs.RAST.CDS.1897.
- L-malate + NADP+ → CO2 + NADPH + Pyruvate in the cytoplasm. Malic Enzyme (NADP) (EC 1.1.1.40), encoded by ERR1203953.contigs.RAST.CDS.2209.
- Dihydroxyacetone phosphate → methylglyoxal + phosphate in the cytoplasm. Methylglyoxal Synthase (EC 4.2.3.3), encoded by ERR1203953.contigs.RAST.CDS.287 or ERR1203953.contigs.RAST.CDS.2801.

Genes: ERR1203953.contigs.RAST.CDS.1502, ERR1203953.contigs.RAST.CDS.2839, ERR1203953.contigs.RAST.CDS.2840, ERR1203953.contigs.RAST.CDS.2476, ERR1203953.contigs.RAST.CDS.1155, ERR1203953.contigs.RAST.CDS.1046, ERR1203953.contigs.RAST.CDS.2225, ERR1203953.contigs.RAST.CDS.894, ERR1203953.contigs.RAST.CDS.1897, ERR1203953.contigs.RAST.CDS.2209, ERR1203953.contigs.RAST.CDS.287, ERR1203953.contigs.RAST.CDS.2801, ERR1203953.contigs.RAST.CDS.246, ERR1203953.contigs.RAST.CDS.245, ERR1203953.contigs.RAST.CDS.380, ERR1203953.contigs.RAST.CDS.1424

Subsystem: Pyruvate metabolism